L-phenylalanine biosynthesis in Rothia terrae

Class: Amino-acid biosynthesis. Proteins placed by automatic annotation (unreviewed entries).

Sub-pathway: phenylpyruvate from prephenate
Step 1 of 1: prephenate dehydratase (EC 4.2.1.51). Genes: pheA (IDM49_01370, A0A7H2BE81)
  prephenate + H(+) = 3-phenylpyruvate + CO2 + H2O [RHEA:21648]
